DNA replication in Dubosiella newyorkensis

Class: Genetic information processing. Proteins placed by automatic annotation (unreviewed entries).

Member: ribonucleoside-diphosphate reductase (EC 1.17.4.1). Genes: BO225_03055 (A0A1U7NPA2), BO225_03060 (A0A1U7NPB4)
  a 2'-deoxyribonucleoside 5'-diphosphate + [thioredoxin]-disulfide + H2O = a ribonucleoside 5'-diphosphate + [thioredoxin]-dithiol [RHEA:23252]
